A KEGG organism pathway
Organism: Nitratidesulfovibrio vulgaris Miyazaki F (Prokaryotes > Bacteria > Thermodesulfobacteriota > Nitratidesulfovibrio)
Projected from a reference pathway through KEGG orthologs, so not all of it need apply to this organism.

## Reactions
  L-Leucine <=> 4-Methyl-2-oxopentanoate. L-Leucine + 2-Oxoglutarate <=> 4-Methyl-2-oxopentanoate + L-Glutamate (R01090, EC 2.6.1.42). Catalysed by branched-chain amino acid aminotransferase: DvMF_2383, DvMF_2268.
  Enzyme N6-(dihydrolipoyl)lysine => Enzyme N6-(lipoyl)lysine. Enzyme N6-(dihydrolipoyl)lysine + NAD+ <=> Enzyme N6-(lipoyl)lysine + NADH + H+ (R07618, EC 1.8.1.4). Catalysed by dihydrolipoyl dehydrogenase: DvMF_0222.
  (S)-3-Hydroxyisobutyrate <=> (S)-Methylmalonate semialdehyde. (S)-3-Hydroxyisobutyrate + NAD+ <=> (S)-Methylmalonate semialdehyde + NADH + H+ (R05066, EC 1.1.1.31). Catalysed by 3-hydroxyisobutyrate dehydrogenase: DvMF_2320.
  (S)-Methylmalonate semialdehyde => Methylmalonate. (S)-Methylmalonate semialdehyde + NAD+ + H2O <=> Methylmalonate + NADH + H+ (R03869, EC 1.2.1.3). Catalysed by aldehyde dehydrogenase (NAD+): DvMF_2633.
  L-Valine <=> 3-Methyl-2-oxobutanoic acid. L-Valine + 2-Oxoglutarate <=> 3-Methyl-2-oxobutanoic acid + L-Glutamate (R01214, EC 2.6.1.42). Catalysed by branched-chain amino acid aminotransferase: DvMF_2383, DvMF_2268.
  L-Isoleucine <=> (S)-3-Methyl-2-oxopentanoic acid. L-Isoleucine + 2-Oxoglutarate <=> (S)-3-Methyl-2-oxopentanoic acid + L-Glutamate (R02199, EC 2.6.1.42). Catalysed by branched-chain amino acid aminotransferase: DvMF_2383, DvMF_2268.

Name of this pathway: Valine, leucine and isoleucine degradation - Nitratidesulfovibrio vulgaris Miyazaki F
KEGG pathway dvm00280
Class: Metabolism > Amino acid metabolism
